One subsystem of Rhodococcus_sp__Leaf225_SEED_model (roschlec/phdproject), a genome-scale metabolic model of Rhodococcus sp. Leaf225: 11 reactions and 9 genes.
The model file names no subsystems; reactions are grouped by the subsystem or pathway that their identifiers have in BiGG, VMH, KEGG or MetaCyc, so a group may be only a fragment of its pathway.

- 2-Aceto-2-hydroxybutanoate <=> (R)-3-Hydroxy-3-methyl-2-oxopentanoate in the cytosol_0. (S)-2-Aceto-2-hydroxybutanoate:NADP+ oxidoreductase (isomerizing) (EC 1.1.1.86, 5.4.99.3), encoded by fig|1736300.4.peg.3474 or fig|1736300.4.peg.3474.
- NADP + 2,3-Dihydroxy-3-methylvalerate <=> NADPH + H+ + (R)-3-Hydroxy-3-methyl-2-oxopentanoate in the cytosol_0. 2 3 Dihydroxy 3 methylpentanoate NADP plus oxidoreductase isomerizing (EC 1.1.1.86), encoded by fig|1736300.4.peg.3474 or fig|1736300.4.peg.3474.
- Pyruvate + L-Valine <=> L-Alanine + 3-Methyl-2-oxobutanoate in the cytosol_0. L-Valine:pyruvate aminotransferase (EC 2.6.1.66), encoded by fig|1736300.4.peg.145.
- H2O + Acetyl-CoA + 3-Methyl-2-oxobutanoate => CoA + H+ + 2-Isopropylmalate in the cytosol_0. acetyl CoA 3 methyl 2 oxobutanoate C acetyltransferase thioester hydrolysing carboxymethyl forming (EC 2.3.3.13, 4.1.3.12), encoded by fig|1736300.4.peg.3816.
- 2-Isopropylmalate <=> H2O + 2-Isopropylmaleate in the cytosol_0. 2-Isopropylmalate hydro-lyase (EC 4.2.1.33), encoded by fig|1736300.4.peg.3484 or fig|1736300.4.peg.3483 or (fig|1736300.4.peg.3483 and fig|1736300.4.peg.3484).
- 3-Isopropylmalate <=> H2O + 2-Isopropylmaleate in the cytosol_0. 3-Isopropylmalate hydro-lyase (EC 4.2.1.33), encoded by fig|1736300.4.peg.3484 or fig|1736300.4.peg.3483 or (fig|1736300.4.peg.3483 and fig|1736300.4.peg.3484).
- NAD + 3-Isopropylmalate <=> NADH + H+ + 2-isopropyl-3-oxosuccinate in the cytosol_0. 3-Isopropylmalate:NAD+ oxidoreductase (EC 1.1.1.85), encoded by (fig|1736300.4.peg.2995 or fig|1736300.4.peg.3476) or (fig|1736300.4.peg.2995 or fig|1736300.4.peg.3476).
- H+ + 2-isopropyl-3-oxosuccinate => CO2 + 4MOP in the cytosol_0. 2-Oxo-4-methyl-3-carboxypentanoate decarboxylation, encoded by fig|1736300.4.peg.2995 or fig|1736300.4.peg.3476.
- 2,3-Dihydroxy-3-methylvalerate => H2O + 3MOP in the cytosol_0. 2 3 Dihydroxy 3 methylpentanoate hydro lyase (EC 4.2.1.9), encoded by fig|1736300.4.peg.48 or fig|1736300.4.peg.1218.
- NADH + CO2 + 2-Oxobutyrate <=> NAD + D-erythro-3-Methylmalate in the cytosol_0. 2R 3S 3 methylmalate NAD plus oxidoreductase (EC 1.1.1.85), encoded by fig|1736300.4.peg.3476 or fig|1736300.4.peg.2995.
- NADP + 2,3-Dihydroxy-isovalerate <=> NADPH + H+ + 2-Oxo-3-hydroxyisovalerate in the cytosol_0. 2 3 Dihydroxy 3 methylbutanoate NADP plus oxidoreductase isomerizing (EC 1.1.1.86), encoded by fig|1736300.4.peg.3474 or fig|1736300.4.peg.3474.

Subsystem: Valine, leucine and isoleucine biosynthesis